Organism: Flavobacterium oncorhynchi. Proteins placed by automatic annotation (unreviewed entries).

Sub-pathway: S-adenosyl-L-methionine from L-methionine
Step 1 of 1: methionine adenosyltransferase (EC 2.5.1.6). Genes: metK (B0A75_01750, A0A226I9U1)
  L-methionine + ATP + H2O = S-adenosyl-L-methionine + phosphate + diphosphate [RHEA:21080]

Pathway: S-adenosyl-L-methionine biosynthesis (amino-acid biosynthesis) in Flavobacterium oncorhynchi.
